Murein Recycling in Geopsychrobacter electrodiphilus DSM 16401
Subsystem of EMBL GEMs Geopsychrobacter electrodiphilus DSM 16401, a genome-scale metabolic model of Geopsychrobacter electrodiphilus DSM 16401. It holds 30 reactions and 18 genes.
The model file names no subsystems; reactions are grouped by the subsystem or pathway that their identifiers have in BiGG, VMH, KEGG or MetaCyc, so a group may be only a fragment of its pathway.

- H2O + Three disacharide linked murein units (tetrapeptide crosslinked tetrapeptide (A2pm->D-ala) & tetrapeptide corsslinked tetrapeptide (A2pm->D-ala)) (middle of chain) => Three disacharide linked murein units (tetrapeptide crosslinked tetrapeptide (A2pm->D-ala), one uncrosslinked tetrapaptide) (middle of chain) in the periplasm. Murein D,D-endopeptidase (murein4px4px4p) (periplasm), no gene assigned.
- Three disacharide linked murein units (tetrapeptide crosslinked tetrapeptide (A2pm->D-ala), one uncrosslinked tetrapaptide) (middle of chain) => N-Acetyl-D-glucosamine(anhydrous)N-Acetylmuramyl-tetrapeptide + Two disacharide linked murein units, tetrapeptide corsslinked tetrapeptide (A2pm->D-ala) (middle of chain) in the periplasm. Murein lytic transglycosylase (murein4px4p4p) (periplasm), encoded by WP_020674513.1 or WP_020675279.1 or WP_020675431.1 or WP_020676276.1 or WP_020677160.1.
- N-Acetyl-D-glucosamine(anhydrous)N-Acetylmuramyl-tetrapeptide + H2O => L-alanine-D-glutamate-meso-2,6-diaminoheptanedioate-D-alanine + N-Acetyl-D-glucosamine(anhydrous)N-Acetylmuramic acid in the periplasm. N-Acetyl-D-glucosamine(anhydrous)N-Acetylmuramyl-tetrapeptide amidase (periplasm), encoded by WP_020675927.1 or WP_083928792.1.
- N-Acetyl-D-glucosamine(anhydrous)N-Acetylmuramic acid [periplasm] + H+ [periplasm] => N-Acetyl-D-glucosamine(anhydrous)N-Acetylmuramic acid [cytosol] + H+ [cytosol]. GlcNAc-anhMurNAc transport in via proton symport (periplasm), no gene assigned.
- N-Acetyl-D-glucosamine(anhydrous)N-Acetylmuramic acid + H2O => N-Acetyl-D-glucosamine + 1,6-anhydrous-N-Acetylmuramate in the cytosol. N-Acetyl-D-glucosamine(anhydrous)N-Acetylmuramyl beta -1,4-N-acetylglucosaminidase, encoded by WP_020675160.1 or WP_020675162.1.
- N-Acetyl-D-glucosamine + ATP => N-Acetyl-D-glucosamine 6-phosphate + ADP + H+ in the cytosol. N-acetylglucosamine kinase (EC 2.7.1.59), no gene assigned.
- 1,6-anhydrous-N-Acetylmuramate + ATP + H2O => N-acetylmuramate 6-phosphate + ADP + H+ in the cytosol. 1,6-anhydrous-N-Acetylmuramate kinase, no gene assigned.
- N-Acetyl-D-glucosamine(anhydrous)N-Acetylmuramyl-tetrapeptide [periplasm] + H+ [periplasm] => N-Acetyl-D-glucosamine(anhydrous)N-Acetylmuramyl-tetrapeptide [cytosol] + H+ [cytosol]. GlcNAc-anhMurNAc tetrapeptide transport in via proton symport (periplasm), no gene assigned.
- N-Acetyl-D-glucosamine(anhydrous)N-Acetylmuramyl-tetrapeptide + H2O => L-alanine-D-glutamate-meso-2,6-diaminoheptanedioate-D-alanine + N-Acetyl-D-glucosamine(anhydrous)N-Acetylmuramic acid in the cytosol. N-Acetyl-D-glucosamine(anhydrous)N-Acetylmuramyl-tetrapeptide amidase, encoded by WP_020675927.1.
- L-alanine-D-glutamate-meso-2,6-diaminoheptanedioate-D-alanine + H2O => L-alanine-D-glutamate-meso-2,6-diaminoheptanedioate + D-Alanine in the cytosol. Tetrapeptide L,D-carboxypeptidase, encoded by WP_020676216.1.
- L-alanine-D-glutamate-meso-2,6-diaminoheptanedioate + H2O => Meso-2,6-Diaminoheptanedioate + L-alanine-D-glutamate in the cytosol. L-alanyl-gamma-D-glutamyl-meso-diaminopimelate hydrolase, no gene assigned.
- L-alanine-D-glutamate <=> L-alanine-L-glutamate in the cytosol. L-alanyl-gamma-glutamate epimerase (EC 5.1.1.20), no gene assigned.
- L-alanine-L-glutamate + H2O => L-Alanine + L-Glutamate in the cytosol. L-alanyl-gamma-L-glutamate peptidase (EC 3.4.13.18), encoded by WP_020675973.1.
- L-alanine-D-glutamate-meso-2,6-diaminoheptanedioate + ATP + UDP-N-acetylmuramate => ADP + H+ + Phosphate + UDP-N-acetylmuramoyl-L-alanyl-D-gamma-glutamyl-meso-2,6-diaminopimelate in the cytosol. UDP-N-acetylmuramate:L-alanyl-gamma-D-glutamyl-meso-diaminopimelate ligase, no gene assigned.
- N-Acetyl-D-glucosamine(anhydrous)N-Acetylmuramyl-tetrapeptide + H2O => D-Alanine + N-Acetyl-D-glucosamine(anhydrous)N-Acetylmuramyl-tripeptide in the cytosol. N-Acetyl-D-glucosamine(anhydrous)N-Acetylmuramyl-tetrapeptide L,D-carboxypeptidase, encoded by WP_020676216.1.
- N-Acetyl-D-glucosamine(anhydrous)N-Acetylmuramyl-tripeptide + H2O => L-alanine-D-glutamate-meso-2,6-diaminoheptanedioate + N-Acetyl-D-glucosamine(anhydrous)N-Acetylmuramic acid in the cytosol. N-Acetyl-D-glucosamine(anhydrous)N-Acetylmuramyl-tripeptide amidase, encoded by WP_020675927.1.
- N-Acetyl-D-glucosamine(anhydrous)N-Acetylmuramyl-tripeptide + H2O => N-Acetyl-D-glucosamine + 1,6-anhydrous-N-Acetylmuramyl-tripeptide in the cytosol. N-Acetyl-D-glucosamine(anhydrous)N-Acetylmuramyl-tripeptide beta -1,4-N-acetylglucosaminidase, encoded by WP_020675160.1 or WP_020675162.1.
- 1,6-anhydrous-N-Acetylmuramyl-tripeptide + H2O => L-alanine-D-glutamate-meso-2,6-diaminoheptanedioate + 1,6-anhydrous-N-Acetylmuramate in the cytosol. Anhydrous-N-Acetylmuramyl-tripeptide amidase, encoded by WP_020675927.1.
- N-Acetyl-D-glucosamine(anhydrous)N-Acetylmuramyl-tetrapeptide + H2O => N-Acetyl-D-glucosamine + 1,6-anhydrous-N-Acetylmuramyl-tetrapeptide in the cytosol. N-Acetyl-D-glucosamine(anhydrous)N-Acetylmuramyl-tetrapeptide beta -1,4-N-acetylglucosaminidase, encoded by WP_020675160.1 or WP_020675162.1.
- 1,6-anhydrous-N-Acetylmuramyl-tetrapeptide + H2O => L-alanine-D-glutamate-meso-2,6-diaminoheptanedioate-D-alanine + 1,6-anhydrous-N-Acetylmuramate in the cytosol. Anhydrous-N-Acetylmuramyl-tetrapeptide amidase, encoded by WP_020675927.1.
- 1,6-anhydrous-N-Acetylmuramyl-tetrapeptide + H2O => D-Alanine + 1,6-anhydrous-N-Acetylmuramyl-tripeptide in the cytosol. Anhydrous-N-Acetylmuramyl-tetrapeptide L,D-carboxypeptidase, encoded by WP_020676216.1.
- H2O + Two disacharide linked murein units, tetrapeptide corsslinked tetrapeptide (A2pm->D-ala) (middle of chain) => Two linked disacharide tetrapeptide murein units (uncrosslinked, middle of chain) in the periplasm. Murein D,D-endopeptidase (murein4px4p) (periplasm), no gene assigned.
- Two linked disacharide tetrapeptide murein units (uncrosslinked, middle of chain) => 2 N-Acetyl-D-glucosamine(anhydrous)N-Acetylmuramyl-tetrapeptide in the periplasm. Murein lytic transglycosylase (murein4p4p) (periplasm), encoded by WP_020674513.1 or WP_020675279.1 or WP_020675431.1 or WP_020676276.1 or WP_020677160.1.
- H2O + Two disacharide linked murein units, tripeptide crosslinked tripeptide (A2pm->A2pm) (middle of chain) => Two linked disacharide tripeptide murein units (uncrosslinked, middle of chain) in the periplasm. Murein L,D-endopeptidase (murein3px3p) (periplasm), encoded by WP_020675594.1 or WP_020675637.1 or WP_020675783.1 or WP_020675784.1 or WP_020676045.1 or WP_020677028.1 or WP_083928736.1.
- Two linked disacharide tripeptide murein units (uncrosslinked, middle of chain) => 2 N-Acetyl-D-glucosamine(anhydrous)N-Acetylmuramyl-tripeptide in the periplasm. Murein lytic transglycosylase (murein3p3p) (periplasm), encoded by WP_020674513.1 or WP_020675279.1 or WP_020675431.1 or WP_020676276.1 or WP_020677160.1.
- N-Acetyl-D-glucosamine(anhydrous)N-Acetylmuramyl-tripeptide + H2O => L-alanine-D-glutamate-meso-2,6-diaminoheptanedioate + N-Acetyl-D-glucosamine(anhydrous)N-Acetylmuramic acid in the periplasm. N-Acetyl-D-glucosamine(anhydrous)N-Acetylmuramyl-tripeptide amidase (periplasm), encoded by WP_020675927.1 or WP_083928792.1.
- ATP [cytosol] + H2O [cytosol] + L-alanine-D-glutamate-meso-2,6-diaminoheptanedioate [periplasm] => L-alanine-D-glutamate-meso-2,6-diaminoheptanedioate [cytosol] + ADP [cytosol] + H+ [cytosol] + Phosphate [cytosol]. Tripeptide (LalaDgluMdap) transport via ABC system (periplasm), no gene assigned.
- N-Acetyl-D-glucosamine(anhydrous)N-Acetylmuramyl-tripeptide [periplasm] + H+ [periplasm] => N-Acetyl-D-glucosamine(anhydrous)N-Acetylmuramyl-tripeptide [cytosol] + H+ [cytosol]. GlcNAc-anhMurNAc tripeptide transport in via proton symport (periplasm), no gene assigned.
- H2O + Two disacharide linked murein units, pentapeptide corsslinked tripeptide (A2pm->A2pm) (middle of chain) => Two linked disacharide pentapeptide and tripeptide murein units (uncrosslinked, middle of chain) in the periplasm. Murein L,D-endopeptidase (murein5px3p) (periplasm), encoded by WP_020675594.1 or WP_020675637.1 or WP_020675783.1 or WP_020675784.1 or WP_020676045.1 or WP_020677028.1 or WP_083928736.1.
- Two linked disacharide tetrapeptide and tripeptide murein units (uncrosslinked, middle of chain) => N-Acetyl-D-glucosamine(anhydrous)N-Acetylmuramyl-tripeptide + N-Acetyl-D-glucosamine(anhydrous)N-Acetylmuramyl-tetrapeptide in the periplasm. Murein lytic transglycosylase (murein4p3p) (periplasm), encoded by WP_020674513.1 or WP_020675279.1 or WP_020675431.1 or WP_020676276.1 or WP_020677160.1.

Genes: WP_020676216.1, WP_020675927.1, WP_083928792.1, WP_020675160.1, WP_020675162.1, WP_020675973.1, WP_020675594.1, WP_020675637.1, WP_020675783.1, WP_020675784.1, WP_020676045.1, WP_020677028.1, WP_083928736.1, WP_020674513.1, WP_020675279.1, WP_020675431.1, WP_020676276.1, WP_020677160.1